7-cyano-7-deazaguanine biosynthesis in Eubacterium ramulus

Class: Purine metabolism. Proteins placed by automatic annotation (unreviewed entries).

Member: 6-carboxytetrahydropterin synthase (EC 4.1.2.50). Genes: LG34_00345 (A0A2V1JT96)
  7,8-dihydroneopterin 3'-triphosphate + H2O = 6-carboxy-5,6,7,8-tetrahydropterin + triphosphate + acetaldehyde + 2 H(+) [RHEA:27966]
Member: 7-carboxy-7-deazaguanine synthase (EC 4.3.99.3). Genes: queE (LG34_00340, A0A2V1JV44)
  6-carboxy-5,6,7,8-tetrahydropterin + H(+) = 7-carboxy-7-carbaguanine + NH4(+) [RHEA:27974]
Member: 7-cyano-7-deazaguanine synthase (EC 6.3.4.20). Genes: queC (LG34_00330, A0A2V1JW70)
  7-carboxy-7-carbaguanine + NH4(+) + 2 ATP = 7-cyano-7-carbaguanine + 2 AMP + 2 diphosphate + 2 H(+) [RHEA:27982]
